One carbon pool by folate - Mycoplasmopsis phocirhinis
KEGG pathway mphi00670
Organism: Mycoplasmopsis phocirhinis (Prokaryotes > Bacteria > Mycoplasmatota > Mycoplasmopsis)
Projected from a reference pathway through KEGG orthologs, so not all of it need apply to this organism.
Only part of this genome's gene assignments is listed here.
Class: Metabolism > Metabolism of cofactors and vitamins

Genes
lpdA (EG856_00390): dihydrolipoyl dehydrogenase [K00382; EC 1.8.1.4]
